One subsystem of EMBL GEMs Ornithinimicrobium pekingense DSM 21552, a genome-scale metabolic model of Ornithinimicrobium pekingense DSM 21552: 3 reactions and 4 genes.
The model file names no subsystems; reactions are grouped by the subsystem or pathway that their identifiers have in BiGG, VMH, KEGG or MetaCyc, so a group may be only a fragment of its pathway.

1. Beta-glucosidase, EC 3.2.1.74
   H2O + Cellobiose → 2 D-Glucose  (cytosol)
   Genes: WP_022922331.1

2. Alpha glucosidase, EC 3.2.1.20
   H2O + Maltose → 2 D-Glucose  (cytosol)
   Genes: WP_022923029.1 or WP_029202614.1

3. Maltose phosphorylase, EC 2.4.1.8
   Maltose + Phosphate → D-Glucose + Beta D Glucose 1 phosphate  (cytosol)
   Genes: WP_022923204.1

Genes: WP_022922331.1, WP_022923029.1, WP_029202614.1, WP_022923204.1

Subsystem: Starch and sucrose metabolism